Glycosphingolipid biosynthesis - ganglio series - Alexandromys fortis (reed vole)
KEGG pathway mfot00604
Organism: Alexandromys fortis (reed vole) (Eukaryotes > Animals > Mammals > Rodents)
Genes are placed on KEGG's reference pathway by orthology. The organism may not use every step.
Class: Metabolism > Glycan biosynthesis and metabolism

## Glycosphingolipid biosynthesis, ganglio series, LacCer => GT3 (module M00069, complete in this genome)
1) Lactosylceramide => GM3. CMP-N-acetylneuraminate + Lactosylceramide <=> CMP + GM3 (R05937, EC 2.4.3.9). Catalysed by lactosylceramide alpha-2,3-sialyltransferase (sialyltransferase 9): St3gal5 (126491042).
2) GM3 => GD3. CMP-N-acetylneuraminate + GM3 <=> CMP + GD3 (R05940, EC 2.4.3.8). Catalysed by alpha-N-acetylneuraminate alpha-2,8-sialyltransferase (sialyltransferase 8A): St8sia1 (126497325).
3) GD3 => GT3. CMP-N-acetylneuraminate + GD3 <=> CMP + GT3 (R05947, EC 2.4.3.8). Catalysed by alpha-N-acetyl-neuraminate alpha-2,8-sialyltransferase (sialyltransferase 8E): St8sia5 (126507355); alpha-N-acetylneuraminate alpha-2,8-sialyltransferase (sialyltransferase 8A): St8sia1.

## Further reactions
* Lactosylceramide => GA2. UDP-N-acetyl-D-galactosamine + Lactosylceramide <=> UDP + GA2 (R05938, EC 2.4.1.92). Catalysed by (N-Acetylneuraminyl)-galactosylglucosylceramide N-acetylgalactosaminyltransferase: B4galnt1 (126514729).
* GA2 => Asialo-GM1. UDP-D-galactose + GA2 <=> UDP + Asialo-GM1 (R05956, EC 2.4.1.62). Catalysed by ganglioside galactosyltransferase: B3galt4 (126499731).
* Asialo-GM1 => GM1b. CMP-N-acetylneuraminate + Asialo-GM1 <=> CMP + GM1b (R05957, EC 2.4.3.2). Catalysed by beta-galactoside alpha-2,3-sialyltransferase (sialyltransferase 4A): St3gal1 (126503310); beta-galactoside alpha-2,3-sialyltransferase (sialyltransferase 4B): St3gal2 (126502539).
* GM1b => GD1c. CMP-N-acetylneuraminate + GM1b <=> CMP + GD1c (R05958). Catalysed by alpha-N-acetyl-neuraminate alpha-2,8-sialyltransferase (sialyltransferase 8E): St8sia5.
* GM1b => GD1a. CMP-N-acetylneuraminate + GM1b <=> CMP + GD1a (R05959, EC 2.4.3.7). Catalysed by N-acetylgalactosaminide alpha-2,6-sialyltransferase (sialyltransferase 7C): St6galnac3 (126506125); N-acetylgalactosaminide alpha-2,6-sialyltransferase (sialyltransferase 7D): St6galnac4 (126509397); N-acetylgalactosaminide alpha-2,6-sialyltransferase (sialyltransferase 7E): St6galnac5 (126506177); N-acetylgalactosaminide alpha-2,6-sialyltransferase (sialyltransferase 7F): St6galnac6 (126509266).
* GM3 => GM2. UDP-N-acetyl-D-galactosamine + GM3 <=> UDP + GM2 (R05939, EC 2.4.1.92). Catalysed by (N-Acetylneuraminyl)-galactosylglucosylceramide N-acetylgalactosaminyltransferase: B4galnt1.
* GM2 => GM1. UDP-D-galactose + GM2 <=> UDP + GM1 (R05941, EC 2.4.1.62). Catalysed by ganglioside galactosyltransferase: B3galt4.
* GM1 => GD1a. CMP-N-acetylneuraminate + GM1 <=> CMP + GD1a (R05942, EC 2.4.3.2). Catalysed by beta-galactoside alpha-2,3-sialyltransferase (sialyltransferase 4A): St3gal1; beta-galactoside alpha-2,3-sialyltransferase (sialyltransferase 4B): St3gal2.
* GD1a => GT1a. CMP-N-acetylneuraminate + GD1a <=> CMP + GT1a (R05943, EC 2.4.3.-). Catalysed by alpha-N-acetyl-neuraminate alpha-2,8-sialyltransferase (sialyltransferase 8E): St8sia5.
* GD1a => GT1aalpha. CMP-N-acetylneuraminate + GD1a <=> CMP + GT1aalpha (R05945). Catalysed by N-acetylgalactosaminide alpha-2,6-sialyltransferase (sialyltransferase 7F): St6galnac6.
* GM1 => GM2. GM1 + H2O <=> GM2 + D-Galactose (R06010, EC 3.2.1.23). Catalysed by beta-galactosidase: Glb1 (126499841).
* GM2 => GM3. GM2 + H2O <=> GM3 + N-Acetyl-D-galactosamine (R06004, EC 3.2.1.52). Catalysed by hexosaminidase: Hexa (126507439), Hexb (126508505).
* GD3 => GD2. UDP-N-acetyl-D-galactosamine + GD3 <=> UDP + GD2 (R05946, EC 2.4.1.92). Catalysed by (N-Acetylneuraminyl)-galactosylglucosylceramide N-acetylgalactosaminyltransferase: B4galnt1.
* GD2 => GD1b. UDP-D-galactose + GD2 <=> UDP + GD1b (R05948, EC 2.4.1.62). Catalysed by ganglioside galactosyltransferase: B3galt4.
* GD1b => GT1b. CMP-N-acetylneuraminate + GD1b <=> CMP + GT1b (R05949, EC 2.4.3.2). Catalysed by beta-galactoside alpha-2,3-sialyltransferase (sialyltransferase 4A): St3gal1; beta-galactoside alpha-2,3-sialyltransferase (sialyltransferase 4B): St3gal2.
* GT1b => GQ1b. CMP-N-acetylneuraminate + GT1b <=> CMP + GQ1b (R05950, EC 2.4.99.-). Catalysed by alpha-N-acetyl-neuraminate alpha-2,8-sialyltransferase (sialyltransferase 8E): St8sia5.
* GT1b => GQ1balpha. CMP-N-acetylneuraminate + GT1b <=> CMP + GQ1balpha (R05951). Catalysed by N-acetylgalactosaminide alpha-2,6-sialyltransferase (sialyltransferase 7F): St6galnac6.
* GT3 => GT2. UDP-N-acetyl-D-galactosamine + GT3 <=> UDP + GT2 (R05952, EC 2.4.1.92). Catalysed by (N-Acetylneuraminyl)-galactosylglucosylceramide N-acetylgalactosaminyltransferase: B4galnt1.
* GT2 => GT1c. UDP-D-galactose + GT2 <=> UDP + GT1c (R05953, EC 2.4.1.62). Catalysed by ganglioside galactosyltransferase: B3galt4.

## Other genes on the map
* Slc33a1 (126504889): MFS transporter, PAT family, solute carrier family 33 (acetyl-CoA transportor), member 1 [K03372; EC 2.3.1.-]

## Modules complete in this genome
* Glycosphingolipid biosynthesis, ganglio series, LacCer => GT3 (M00069)
